HDAC6 interactions in the central nervous system (part 2 of 2)
Bos taurus pathway, WikiPathways WP5426
This pathway was inferred from Homo sapiens pathway WP5426.gpml (WP5426_r136865) with a 90.0% conversion rate.
Classified as: regulatory pathway pertinent to the brain

- HDAC6 is linked to HTT (These data strongly suggest a role for HDAC6 in autophagic clearance of aggregated Htt. These data suggest that HDAC6-dependent retrograde transport on microtubules is used by cells to increase the efficiency and selectivity of autophagic degradation.; PMID 16192271)
- HDAC6 is linked to MAP1B (HDAC6 suppresses axon regeneration by inhibiting ringer and futsch. NOTE:futch is an alias for MAP1B.; PMID 31919191)
- HDAC6 is linked to ISG15 (Here, we show that the C-terminal LRLRGG of ISG15 interacts with the binder of ubiquitin zinc finger (BUZ) domain of histone deacetylase 6 (HDAC6). Interferon-stimulated gene 15 (ISG15) and ISG15-linked proteins can associate with members of the selective autophagic process, histone deacetylase 6 (HDAC6) and SQSTM1/p62.; PMID 25429107)
- HDAC6 is linked to ARID3A (HDAC6 suppresses axon regeneration by inhibiting ringer and futsch. NOTE: ringer is an alias for [human] ARID3A.; PMID 31919191)
- HDAC9 binds HDAC6 (This study identifies a novel interaction of HDAC9 with HDAC6 in GnRH neuronal cells. Co-immunoprecipitation demonstrated a novel interaction of HDAC9 selectively with the Class IIb HDAC6. HDAC9 interacted with HDAC6 through its second catalytic domain.; PMID 25873389)
- TPPP -| HDAC6 (notwithstanding piggy-back binding of HDAC6 or SIRT2 to the TPPP/p25-associated tubulin was established. NOTE: p25 is an alias for TPPP.; PMID 25257800)
- HDAC11 binds HDAC6 (cells and the human promonocytic cell line THP.1 demonstrated that endogenous HDAC6 coimmunoprecipitated with HDAC11 (Fig. 2A). Similarly, endogenous HDAC11 was coimmunoprecipitated by anti-HDAC6 antibody in primary peritoneal macrophages (Fig. 2B). Co-expression of HDAC11, a class IV HDAC and HDAC6 interacting partner. [from the second reference]: Here we report that another HDAC, HDAC6, primarily a cytoplasmic protein, associates with HDAC11 and modulates the expression of IL-10 as a transcriptional activator. To our knowledge, this is the first demonstration of two different HDACs being recruited to the same gene promoter to dictate divergent transcriptional responses.; PMID 24747960, 21170301)
- SEPTIN7 binds HDAC6 (The physical interaction between septins and HDAC6 is consistent in three distinct biochemical assays; first, co-immunoprecipitation of native SEPT7 and HDAC6 from extracts of cerebrocortical neurons; second, co-immunoprecipitation of SEPT7 and HDAC6 co-expressed in nonneural cells; and finally,beads-capture assay with a pure recombinant SEPT7/6/2 complex and HDAC6. SEPT7 facilitates HDAC6/acetylated a-tubulin interactiond that septins/HDAC6-mediated deacetylation of microtubules is the common mechanism that couples septins and the dynamic growth of microtubules, shared by the dendrites and axons of sprouting neurons.; PMID 24113571)
- SMAD2 => SMAD2 {P} (inhibited by HDAC6; PMID 26150340)
- AURKA:NEDD9 complex modifies HDAC6 {P} (Because it was shown that AurA activates HDAC6, our data suggest that ceramide-mediated sequestration of aPKC sustains ciliogenesis by preventing aPKCcat-to-AurA-to-HDAC6 activation. Inhibition of aPKC, AurA, or a downstream target of AurA, HDAC6, restores ciliogenesis in ceramide-depleted cells. Of importance, addition of exogenous C24:1 ceramide reestablishes membrane association of aPKC, restores primary cilia, and accelerates neural process formation. Taken together, these results suggest that ceramide prevents activation of HDAC6 by cytosolic aPKC and AurA, which promotes acetylation of tubulin in primary cilia and, potentially, neural processes. This is the first report on the critical role of ceramide generated by nSMase2 in stem cell ciliogenesis and differentiation. ***from the third reference*** First, prometastatic scaffolding protein HEF1 and AurA kinase at the basal body of cilia in the renal epithelial cells phosphorylates HDAC6, in which the serum growth factor-induced activation of a HEF1-AurA complex allows AurA to phosphorylate and activate HDAC6, which destabilizes the ciliary axoneme by deacetylating tubulin. NOTE:HEF1 is a synonym for NEDD9.; PMID 24694597, 17604723, 23181831)
- CK2 holoenzyme (CSNK2B:CSNK2A2 complex) catalyses HDAC6 {P} (Both epidermal growth factor receptor(EGFR) [13] and casein kinase 2 (CK2) [14] regulate HDAC6 activity by phosphorylation, leading to changes in cellular acetylated tubulin levels. -------[Reference for the interaction of fHDAC6 with both CK2 isomers(a nd b)]:------- To verify the association of HDAC6 with CK2, we performed a pull-down assay using two recombinant proteins (GST–HDAC6 and CK2 holoenzyme) and individual subunit proteins (Fig. 2C, top). Only CK2 holoenzyme was found to be associated with HDAC6, whereas CK2α and CK2β alone failed to precipitate with HDAC6, indicating that the CK2 holoenzyme associates with HDAC6. Note: There are several homologous for CK2 in NCBI.The selection of CSNK2A1 and CSNK2B are based on the antibody used in the original paper(PubMed 21486957).Accoring to the article, "CK2 holoenzyme was found to be associated with HDAC6, whereas CK2α and CK2β alone failed to precipitate with HDAC6, indicating that the CK2 holoenzyme associates with HDAC6".; PMID 21486957, 25860570, 24086678)
- GRK2 catalyses HDAC6 {P} (We identify G protein-coupled receptor kinase 2 (GRK2) as a key novel stimulator of HDAC6. GRK2, which levels inversely correlate with the extent of α-tubulin acetylation in epithelial cells and fibroblasts, directly associates with and phosphorylates HDAC6 to stimulate α-tubulin deacetylase activity. Remarkably, phosphorylation of GRK2 itself at S670 specifically potentiates its ability to regulate HDAC6; PMID 30270813, 22193721)
- GSK3A catalyses HDAC6 {P} (Both GSK3a and GSK3b co-immunoprecipitated with HDAC6.These findings suggest multiple regulatory interactions between HDAC6 and GSK3, including potential direct interactions that is indicated by their co-immunoprecipitation (Fig. 5A), that have context-specific functional outcomes on the actions of HDAC6 and GSK3.; PMID 22022450)
- GSK3B catalyses HDAC6 {P} (GSK3b was found to co-localize with HDAC6 in hippocampal neurons, and inhibition of GSK3b resulted in decreased binding of antibody to phosphoserine-22, a potential GSK3b phosphorylation site in HDAC6.. We also provide evidence that GSK3b may directly regulate HDAC6. [From the second reference]:Ketamine enhanced the direct interaction of GSK-3 with HDAC6.Co-IP of GSK-3 and HDAC6 in the vehicle and ketamine-treated SPNs showed that ketamine treatment enhanced the direct interaction.; PMID 20520769, 36414713)
- PRKCZ catalyses HDAC6 {P} (We also show that specific phosphorylation of HDAC6 by PKCζ increases HDAC6 deacetylase activity resulting in reduced acetylated tubulin levels. It also suggests that PKCζ phosphorylation sites are predominantly in the conserved DD1 and DD2 catalytic regions of HDAC6. However, PKCz phosphorylated both serine and threonine residue(s) in DD1 while also phosphorylating predominantly serine residue(s) in DD2 (Fig 2A). Our data demonstrate that HDAC6 is not only present in a protein complex with PKCζ but can also be phosphorylated by PKCζ. NOTE:atipical protein kinase C has two memebrs , one of which is PKCz.; PMID 25860570)
- EGFR catalyses HDAC6 {P} (Both epidermal growth factor receptor(EGFR) [13] and casein kinase 2 (CK2) [14] regulate HDAC6 activity by phosphorylation, leading to changes in cellular acetylated tubulin levels.; PMID 24086678)
- (SGK3, SGK1) is linked to HDAC6 (These results suggest that HDAC6 is required for the acute stress-induced upregulation of SGK1/3. [From the second reference]:These results reveal opposing interactions between HDAC6 and GSK3 in regulating tolerance, and indicate that shifting the balance between these two opposing forces on inflammatory tolerance can obliterate or enhance tolerance to LPS in astrocytes.; PMID 22331421, 22022450)
- VHL binds HDAC6 (The interaction between endogenous VHL and HDAC6 in retinal tissues from control and OIR mice was examined by immunoprecipitation and immunoblotting. Our data also demonstrate that the continuous increase in the HDAC6 level results from the persistent activation of ASK1 in response to oxygen changes; ASK1-mediated phosphorylation of HDAC6 blocks its degradation via the ubiquitin-proteasome pathway. The regulation of HDAC6 by VHL is reminiscent of its action in the control of hypoxia inducible factor-1α (HIF-1α). Under normoxic conditions, oxygen-dependent prolyl hydroxylation of HIF-1α promotes its interaction with VHL, leading to the ubiquitination and proteasomal degradation of HIF-1α; by contrast, under hypoxia, the above ubiquitin-dependent proteolysis of HIF-1α does not occur, resulting in its stabilization (Ivan et al., 2001, Jaakkola et al., 2001).; PMID 32275885)
- MAPK1 catalyses HDAC6 {P} (As shown in Fig. 6A, endogenous HDAC6 and ERK1/2 interact in both the nuclear and cytoplasmic fractions. In addition, HDAC6(1–503) and HDAC6(448–840) but not HDAC6(840–1215) interact with ERK1/2 (Fig. 6, B and C), suggesting that ERK1/2 could bind to HDAC6 N-terminal catalytic domain 1 (DAC1) or domain 2 (DAC2) independently. As shown in Fig. 8B, depletion of either ERK2 or ERK1 reduced the levels of HDAC6 Ser-1035 phosphorylation approximately to 50% compared with the control. Depletion of both ERK2 and ERK1 additively reduced the phosphorylation levels of HDAC6 Ser-1035 to 28% compared with the control. These results suggest that both ERK1 and ERK2 are involved in HDAC6 Ser-1035 phosphorylation. Consistent with Fig. 8A, knockdown of both ERK1 and ERK2 significantly increased acetylated α-tubulin level compared with the control, indicating that reduction of HDAC6 Ser-1035 Note:ERK2 is a synonym for human MAPK1.; PMID 24089523)
- MAPK3 catalyses HDAC6 {P} (HDAC6 is phosphorylated by ERK1 in vitro at Thr-1031 and Ser-1035. Note:ERK1 is a homologous for huamn MAPK3.; PMID 24089523)
- G3BP1 is linked to HDAC6 (HDAC6 appears to colocalize and interact with Ras-GAP SH3 domain-binding protein (G3BP), an SG marker, indicating that HDAC6 might contribute to SG formation; PMID 18079183)
- PARK7 is linked to HDAC6 (K63-linked polyubiquitination targets misfolded DJ-1 to aggresomes via binding to HDAC6. In cell culture, the association of HDAC6 with polyubiquitinated mutant DJ-1, a protein involved in an early onset form of PD, promoted the formation of aggresomes containing DJ-1 upon proteasome inhibition [88]. This study further demonstrates that HDAC6 preferentially binds K63-linked polyubiquitinated DJ-1 in vivo. DJ-1 ubiquitination recruits HDAC6, which facilitates the transport of DJ-1 to the MTOC, forming the inclusion body. NOTE:dj-1 is a synonym for PARK7; PMID 17846173)
- MAP3K5 catalyses HDAC6 {P} (ASK1 Interacts with and Phosphorylates HDAC6. We identified ASK1, a serine/threonine kinase of the mitogen-activated protein kinase kinase kinase family (Takeda et al., 2008), as an HDAC6-interacting protein (Figures 3A and 3B). Additional immunoprecipitation experiments confirmed that ASK1 interacted with HDAC6 in retinal lysates (Figure 3C). ASK1 Is Activated in Response to Oxygen Changes, Resulting in HDAC6 Phosphorylation. NOTE: ASK1 is a synonym for MAP3K5.; PMID 32275885)
- MAPRE1 is linked to HDAC6 (In cultured neurons, HDAC6 is enriched at the distal ends of axons where it interacts with end-binding protein-1 (EB-1) and Arp1, both accumulating at growing tips of microtubules. Note:EB-1 is a alias for MAPRE1.; PMID 22372633, 19737819)
- ACTR1A is linked to HDAC6 (In cultured neurons, HDAC6 is enriched at the distal ends of axons where it interacts with end-binding protein-1 (EB-1) and Arp1, both accumulating at growing tips of microtubules. Note:ARP1 is an alias for ACTR1A.; PMID 22372633)
- SHH is linked to HDAC6 (Indeed, we demonstrated the existence of a crosstalk between these two signaling pathways, as the overexpression of the Hh ligand shh also elicited the upregulation of hdac6. [From the second reference]:In summary, we conclude that HDAC6 positively regulates Hh signaling, potentially at two levels: first, at the receptor level (PTCH1/SMO), and second, at a downstream point in the cascade at the level of the transcription factors. [From the third reference]:Inhibiting HDAC6 inactivated the transcription of SHH signaling pathway components.Our data demonstrated that inhibition of HDAC6 in GSCs inactivated Gli1, then downregulated SHH pathway transcriptional targets including Ptch1, Ptch2, anti-apoptosis protein XIAP and stem cell regulator C-myc, but the cell cycle correlated protein Cyclin D1 was not controlled by Gli1 inactivation.; PMID 36982845, 25552369, 29222038)
- MAP1LC3A is linked to HDAC6 (HDAC6 mediates the recruiment of LC3 to aggresome. These data demonstrate that HDAC6 protein and HDAC6 catalytic function is required for transport of LC3 to the aggresomes. Note:LC3 is an alias for MAP1LC3A name.; PMID 16192271)
- KALRN binds HDAC6 (PMID 23284848)
- ELP3 is linked to HDAC6 (Genetic Interactions between HDAC6 and Elp3 Regulate BRP Acetylation and Rescue Defects in TDP-43 Pathogenic MutantExpressing Animals.; PMID 28178513, 24981865)
- DYNC1I2 is linked to HDAC6 (We demonstrate that HDAC6 has the capacity to bind both polyubiquitinated misfolded proteins and dynein motors, thereby acting to recruit misfolded protein cargo to dynein motors for transport to aggresomes. NOTE: There is a large family of Dynein motor proteins. The selected member here is DYNC1I2. The selection was made based on the material and method section of the original article referring to the anti-dyenin antibody (α-dynein (70.1, Sigma) which is raised against dynein intermediate chain family.According to NCBI there is only one member of the dynein family that represents intermediate chain.; PMID 14675537)

Genes and proteins (115): MYH9, TUBA4A, BIRC5, VIM, VCP, TAT, MAP1B, GSK3A, NR3C1, MYD88, HDAC4, SHH, HSPA8, KALRN, HSPA4, ITIH4, PTK2B, MAP3K5, SEPTIN7, SNCA, ATP13A2, POU5F1, ARID3A, OPTN, PARK7, MAPRE1, MIIP, ACTR1A, PXN, TWIST1, CYBB, STUB1, ATXN3, HDAC6, BDNF, APOE, BBIP1, MAPT, HDAC11, ERG, HDAC9, SQSTM1, TRIM50, UBD, G3BP1, TPPP, PRKCE, SMAD2, PROM1, RAD23B, AKT1, CFTR, ISG15, EP300, SOD1, GRK2, GSK3B, PRKCZ, EGFR, AURKA, MAPK3, MAPK1, SIRT2, CDC20, HSP90AA1, HSF1, CTNNB1, ELP1, MAPK8, EP400, KAT5, APC, RAC1, DLG4, DLG2, SNCAIP, HTT, ELP3, PPP1CA, SGK3, SGK1, MAP1LC3A, NEDD9, CSNK2B, DCTN1, GRIA2, GRIA1, TARDBP, FUS, DYNC1I2, CSNK2A2, MDH1, NDUFV1, MIF, RHOT1, CNOT6, SP1, FOXP3, CCDC141, HIF1A, PRKN, GARS1, HSPB1, CTTN, XRCC6, PRDX1, PRDX2, DNAJA1, TUBB4B, TUBB3, TUBA1C, SMAD7, BAX, VHL, BCL2

Metabolites: Velvet Antler Polypeptides (VAP), Donepezil, Oligomycin A, Sevoflurane, Methylmercury (MeHg)

Diagram labels: (De)acetylation activity; HDAC6 in complex with other proteins; Regulators of HDAC6; Aggresome-autophagy; Legend; Phosphorylation of HDAC6; Interact / bind (directional interaction); Stimulate / induce; Inhibit / reduce; Interact/Bind (non-directional interaction); Functional interactions: regulate, modulate control, associate, mediate, co-localize; Phosphorylation; Label; Chemical compound; RNA
Notes on components:
- ATXN3: Burnett et al. also found that ataxin-3 interacts with HDAC6 and dynein motor
- GSK3B: GSK3b was found to co-localize with HDAC6 in hippocampal neurons, and inhibition of GSK3b resulted in decreased binding of antibody to phosphoserine-22, a potential GSK3b phosphorylation site in HDAC6.. We also provide evidence that GSK3b may directly regulate HDAC6.
- AURKA: AurA phosphorylates HDAC6 to activate
- CSNK2B: To verify the association of HDAC6 with CK2, we performed a pull-down assay using two recombinant proteins (GST–HDAC6 and CK2 holoenzyme) and individual subunit proteins (Fig. 2C, top). Only CK2 holoenzyme was found to be associated with HDAC6, whereas CK2α and CK2β alone failed to precipitate with HDAC6, indicating that the CK2 holoenzyme associates with HDAC6
- CSNK2A2: To verify the association of HDAC6 with CK2, we performed a pull-down assay using two recombinant proteins (GST–HDAC6 and CK2 holoenzyme) and individual subunit proteins (Fig. 2C, top). Only CK2 holoenzyme was found to be associated with HDAC6, whereas CK2α and CK2β alone failed to precipitate with HDAC6, indicating that the CK2 holoenzyme associates with HDAC6
- GARS1: Interestingly, pulldown experiments showed that HDAC6 can co-immunoprecipitate with HSPB1 (CMT2E) (Zhang et al., 2007), but also with GlyRS (CMT2D)
- DNAJA1: Proteomic identification and functional characterization of MYH9, Hsc70, and DNAJA1 as novel substrates of HDAC6 deacetylase activity
- SMAD7: Silencing HDAC6 increased SMAD7 protein expression
Literature for components:
- PROM1: PMID 23084749
References:
- Mahady L et al. (2018) Frontal Cortex Epigenetic Dysregulation During the Progression of Alzheimer's Disease. J Alzheimers Dis. PMID 29439356
- Trzeciakiewicz H et al. (2020) An HDAC6-dependent surveillance mechanism suppresses tau-mediated neurodegeneration and cognitive decline. Nat Commun. PMID 33139698
- Yang W et al. (2018) HDAC6 inhibition induces glioma stem cells differentiation and enhances cellular radiation sensitivity through the SHH/Gli1 signaling pathway. Cancer Lett. PMID 29222038
- Boyault C et al. (2007) HDAC6 controls major cell response pathways to cytotoxic accumulation of protein aggregates. Genes Dev. PMID 17785525
- Smith AST et al. (2022) HDAC6 Inhibition Corrects Electrophysiological and Axonal Transport Deficits in a Human Stem Cell-Based Model of Charcot-Marie-Tooth Disease (Type 2D). Adv Biol (Weinh). PMID 34958183
- Ding H et al. (2008) Histone deacetylase 6 interacts with the microtubule-associated protein tau. J Neurochem. PMID 18636984
- Kalveram B et al. (2008) The ubiquitin-like modifier FAT10 interacts with HDAC6 and localizes to aggresomes under proteasome inhibition. J Cell Sci. PMID 19033385
- Ryu HW et al. (2017) HDAC6 regulates sensitivity to cell death in response to stress and post-stress recovery. Cell Stress Chaperones. PMID 28116619
- Li B et al. (2021) Acetylation of NDUFV1 induced by a newly synthesized HDAC6 inhibitor HGC rescues dopaminergic neuron loss in Parkinson models. iScience. PMID 33851105
- Wu AC et al. (2022) HDAC6 involves in regulating the lncRNA-microRNA-mRNA network to promote the proliferation of glioblastoma cells. J Exp Clin Cancer Res. PMID 35109908
- Kim SH et al. (2010) Amyotrophic lateral sclerosis-associated proteins TDP-43 and FUS/TLS function in a common biochemical complex to co-regulate HDAC6 mRNA. J Biol Chem. PMID 20720006
- Watabe M et al. (2011) Protein kinase CK2 regulates the formation and clearance of aggresomes in response to stress. J Cell Sci. PMID 21486957
- Du Y et al. (2015) aPKC phosphorylation of HDAC6 results in increased deacetylation activity. PLoS One. PMID 25860570
- Sen A et al. (2015) ApoE4 and Aβ Oligomers Reduce BDNF Expression via HDAC Nuclear Translocation. J Neurosci. PMID 25972179
- Xu L et al. (2021) HDAC6 Negatively Regulates miR-155-5p Expression to Elicit Proliferation by Targeting RHEB in Microvascular Endothelial Cells under Mechanical Unloading. Int J Mol Sci. PMID 34638868
- Brush MH et al. (2004) Deactylase inhibitors disrupt cellular complexes containing protein phosphatases and deacetylases. J Biol Chem. PMID 14670976
- Zhang X et al. (2007) HDAC6 modulates cell motility by altering the acetylation level of cortactin. Mol Cell. PMID 17643370
- Jian W et al. (2017) Inhibition of HDAC6 increases acetylation of peroxiredoxin1/2 and ameliorates 6-OHDA induced dopaminergic injury. Neurosci Lett. PMID 28823893
- Li S et al. (2015) Histone deacetylase 6 promotes growth of glioblastoma through inhibition of SMAD2 signaling. Tumour Biol. PMID 26150340
- Kawaguchi Y et al. (2003) The deacetylase HDAC6 regulates aggresome formation and cell viability in response to misfolded protein stress. Cell. PMID 14675537
- Falkenberg KJ et al. (2014) Histone deacetylases and their inhibitors in cancer, neurological diseases and immune disorders. Nat Rev Drug Discov. PMID 25131830
- Lafarga V et al. (2012) A novel GRK2/HDAC6 interaction modulates cell spreading and motility. EMBO J. PMID 22193721
- Zhang L et al. (2015) Proteomic identification and functional characterization of MYH9, Hsc70, and DNAJA1 as novel substrates of HDAC6 deacetylase activity. Protein Cell. PMID 25311840
- . PMID 19167333
- Chen S et al. (2010) HDAC6 regulates mitochondrial transport in hippocampal neurons. PLoS One. PMID 20520769
- Ageta-Ishihara N et al. (2013) Septins promote dendrite and axon development by negatively regulating microtubule stability via HDAC6-mediated deacetylation. Nat Commun. PMID 24113571
- Ling X et al. (2020) Exosomes from human urine-derived stem cells enhanced neurogenesis via miR-26a/HDAC6 axis after ischaemic stroke. J Cell Mol Med. PMID 31667951
- Pugacheva EN et al. (2007) HEF1-dependent Aurora A activation induces disassembly of the primary cilium. Cell. PMID 17604723
- Olzmann JA et al. (2008) Aggresome formation and neurodegenerative diseases: therapeutic implications. Curr Med Chem. PMID 18220762
- Iwata A et al. (2005) HDAC6 and microtubules are required for autophagic degradation of aggregated huntingtin. J Biol Chem. PMID 16192271
- Lee JB et al. (2012) Histone deacetylase 6 gates the synaptic action of acute stress in prefrontal cortex. J Physiol. PMID 22331421
- Southwood CM et al. (2007) Microtubule deacetylases, SirT2 and HDAC6, in the nervous system. Neurochem Res. PMID 16933150
- Cook C et al. (2012) Loss of HDAC6, a novel CHIP substrate, alleviates abnormal tau accumulation. Hum Mol Genet. PMID 22492994
- Saunders HAJ et al. (2022) Acetylated α-tubulin K394 regulates microtubule stability to shape the growth of axon terminals. Curr Biol. PMID 35081332
- Beier UH et al. (2012) Histone deacetylases 6 and 9 and sirtuin-1 control Foxp3+ regulatory T cell function through shared and isoform-specific mechanisms. Sci Signal. PMID 22715468
- Subramanian C et al. (2011) HDAC6 deacetylates Ku70 and regulates Ku70-Bax binding in neuroblastoma. Neoplasia. PMID 21847364
- Nakashima H et al. (2015) Interferon-stimulated gene 15 (ISG15) and ISG15-linked proteins can associate with members of the selective autophagic process, histone deacetylase 6 (HDAC6) and SQSTM1/p62. J Biol Chem. PMID 25429107
- Ran J et al. (2020) ASK1-Mediated Phosphorylation Blocks HDAC6 Ubiquitination and Degradation to Drive the Disassembly of Photoreceptor Connecting Cilia. Dev Cell. PMID 32275885
- Balmik AA et al. (2022) Inter-relationship of Histone Deacetylase-6 with Tau-cytoskeletal organization and remodeling. Eur J Cell Biol. PMID 35092942
- Perry S et al. (2017) The Role of Histone Deacetylase 6 in Synaptic Plasticity and Memory. Cell Rep. PMID 28178513
- Simonsson M et al. (2005) The balance between acetylation and deacetylation controls Smad7 stability. J Biol Chem. PMID 15831498
- Wang M et al. (2022) Upregulation of MDH1 acetylation by HDAC6 inhibition protects against oxidative stress-derived neuronal apoptosis following intracerebral hemorrhage. Cell Mol Life Sci. PMID 35678904
- Miskiewicz K et al. (2014) HDAC6 is a Bruchpilot deacetylase that facilitates neurotransmitter release. Cell Rep. PMID 24981865
- Williams KA et al. (2013) Extracellular signal-regulated kinase (ERK) phosphorylates histone deacetylase 6 (HDAC6) at serine 1035 to stimulate cell migration. J Biol Chem. PMID 24089523
- Iaconelli J et al. (2017) Lysine Deacetylation by HDAC6 Regulates the Kinase Activity of AKT in Human Neural Progenitor Cells. ACS Chem Biol. PMID 28628306
- Kim JY et al. (2020) Cortactin deacetylation by HDAC6 and SIRT2 regulates neuronal migration and dendrite morphogenesis during cerebral cortex development. Mol Brain. PMID 32711564
- Loktev AV et al. (2008) A BBSome subunit links ciliogenesis, microtubule stability, and acetylation. Dev Cell. PMID 19081074
- Watanabe Y et al. (2014) Dendrite development regulated by the schizophrenia-associated gene FEZ1 involves the ubiquitin proteasome system. Cell Rep. PMID 24726361
- Fazal R et al. (2021) HDAC6 inhibition restores TDP-43 pathology and axonal transport defects in human motor neurons with TARDBP mutations. EMBO J. PMID 33694180
- Zilberman Y et al. (2009) Regulation of microtubule dynamics by inhibition of the tubulin deacetylase HDAC6. J Cell Sci. PMID 19737819
- Li X et al. (2022) Ketamine impairs growth cone and synaptogenesis in human GABAergic projection neurons via GSK-3β and HDAC6 signaling. Mol Psychiatry. PMID 36414713
- . PMID 20886111
- Perez M et al. (2009) Tau--an inhibitor of deacetylase HDAC6 function. J Neurochem. PMID 19457097
- Li Y et al. (2013) Histone deacetylase 6 plays a role as a distinct regulator of diverse cellular processes. FEBS J. PMID 23181831
- Wu Y et al. (2010) IIp45 inhibits cell migration through inhibition of HDAC6. J Biol Chem. PMID 20008322
- Jiang Q et al. (2008) Direct binding with histone deacetylase 6 mediates the reversible recruitment of parkin to the centrosome. J Neurosci. PMID 19036992
- Guo J et al. (2020) Effects of velvet antler polypeptides on Alzheimer's disease cell model via miR-613 HDAC6 pathway. Pak J Pharm Sci. PMID 33361033
- Naftelberg S et al. (2016) Phosphatidylserine Ameliorates Neurodegenerative Symptoms and Enhances Axonal Transport in a Mouse Model of Familial Dysautonomia. PLoS Genet. PMID 27997532
- d'Ydewalle C et al. (2012) HDAC6 at the Intersection of Neuroprotection and Neurodegeneration. Traffic. PMID 22372633
- Hubbert C et al. (2002) HDAC6 is a microtubule-associated deacetylase. Nature. PMID 12024216
- Ma J et al. (2018) Pharmacological inhibition of HDAC6 reverses cognitive impairment and tau pathology as a result of cisplatin treatment. Acta Neuropathol Commun. PMID 30270813
- Govindarajalu G et al. (2018) N-terminal truncations of human bHLH transcription factor Twist1 leads to the formation of aggresomes. Mol Cell Biochem. PMID 28779345
- Dubois F et al. (2017) Paxillin regulates cell polarization and anterograde vesicle trafficking during cell migration. Mol Biol Cell. PMID 29046398
- Mazzetti S et al. (2020) Phospho-HDAC6 Gathers Into Protein Aggregates in Parkinson's Disease and Atypical Parkinsonisms. Front Neurosci. PMID 32655357
- Roca-Agujetas V et al. (2021) Cholesterol alters mitophagy by impairing optineurin recruitment and lysosomal clearance in Alzheimer's disease. Mol Neurodegener. PMID 33685483
- Vargas EJM et al. (2020) The microtubule regulator ringer functions downstream from the RNA repair/splicing pathway to promote axon regeneration. Genes Dev. PMID 31919191
- Todd PK et al. (2010) Histone deacetylases suppress CGG repeat-induced neurodegeneration via transcriptional silencing in models of fragile X tremor ataxia syndrome. PLoS Genet. PMID 21170301
- Dhanyamraju PK et al. (2015) Histone deacetylase 6 represents a novel drug target in the oncogenic Hedgehog signaling pathway. Mol Cancer Ther. PMID 25552369
- Wenzel ED et al. (2019) Histone deacetylase 6 inhibition rescues axonal transport impairments and prevents the neurotoxicity of HIV-1 envelope protein gp120. Cell Death Dis. PMID 31515470
- Birdsey GM et al. (2012) The transcription factor Erg regulates expression of histone deacetylase 6 and multiple pathways involved in endothelial cell migration and angiogenesis. Blood. PMID 22117042
- Beurel E (2011) HDAC6 regulates LPS-tolerance in astrocytes. PLoS One. PMID 22022450
- Mak AB et al. (2012) Regulation of CD133 by HDAC6 promotes β-catenin signaling to suppress cancer cell differentiation. Cell Rep. PMID 23084749
- Fan B et al. (2020) ATP depletion induced cochlear hair cells death through histone deacetylation in vitro. Neurosci Lett. PMID 32200029
- Liu Z et al. (2020) Histone deacetylase-6 modulates amyloid beta-induced cognitive dysfunction rats by regulating PTK2B. Neuroreport. PMID 32453021
- Jian WX et al. (2020) Donepezil attenuates vascular dementia in rats through increasing BDNF induced by reducing HDAC6 nuclear translocation. Acta Pharmacol Sin. PMID 31913348
- Fusco C et al. (2012) The E3-ubiquitin ligase TRIM50 interacts with HDAC6 and p62, and promotes the sequestration and clearance of ubiquitinated proteins into the aggresome. PLoS One. PMID 22792322
- Go S et al. (2021) DNA methyltransferase- and histone deacetylase-mediated epigenetic alterations induced by low-level methylmercury exposure disrupt neuronal development. Arch Toxicol. PMID 33454822
- Yoshino Y et al. (2022) Corticosterone-mediated regulation and functions of miR-218-5p in rat brain. Sci Rep. PMID 34996981
- Espallergues J et al. (2012) HDAC6 regulates glucocorticoid receptor signaling in serotonin pathways with critical impact on stress resilience. J Neurosci. PMID 22457490
- Li G et al. (2019) Developmental neurotoxicity in the context of multiple sevoflurane exposures: Potential role of histone deacetylase 6. Neurotoxicol Teratol. PMID 31251981
- Dompierre JP et al. (2007) Histone deacetylase 6 inhibition compensates for the transport deficit in Huntington's disease by increasing tubulin acetylation. J Neurosci. PMID 17392473
- Tsai YC et al. (2012) The Guanine nucleotide exchange factor kalirin-7 is a novel synphilin-1 interacting protein and modifies synphilin-1 aggregate transport and formation. PLoS One. PMID 23284848
- Mangas-Sanjuan V et al. (2015) Tubulin acetylation promoting potency and absorption efficacy of deacetylase inhibitors. Br J Pharmacol. PMID 25257800
- Yang WB et al. (2020) Increased activation of HDAC1/2/6 and Sp1 underlies therapeutic resistance and tumor growth in glioblastoma. Neuro Oncol. PMID 32328646
- Sferra R et al. (2017) The possible prognostic role of histone deacetylase and transforming growth factor β/Smad signaling in high grade gliomas treated by radio-chemotherapy: a preliminary immunohistochemical study. Eur J Histochem. PMID 28735518
- Skoge RH et al. (2016) SIRT2 inactivation reveals a subset of hyperacetylated perinuclear microtubules inaccessible to HDAC6. J Cell Sci. PMID 27311481
- Chen Y et al. (2019) OCT4B-190 protects against ischemic stroke by modulating GSK-3β/HDAC6. Exp Neurol. PMID 30981804
- . PMID 30320895
- Gal J et al. (2013) HDAC6 regulates mutant SOD1 aggregation through two SMIR motifs and tubulin acetylation. J Biol Chem. PMID 23580651
- Hu JX et al. (2022) Macrophage migration inhibitory factor (MIF) acetylation protects neurons from ischemic injury. Cell Death Dis. PMID 35585040
- Parmigiani RB et al. (2008) HDAC6 is a specific deacetylase of peroxiredoxins and is involved in redox regulation. Proc Natl Acad Sci U S A. PMID 18606987
- Cheng F et al. (2014) Divergent roles of histone deacetylase 6 (HDAC6) and histone deacetylase 11 (HDAC11) on the transcriptional regulation of IL10 in antigen presenting cells. Mol Immunol. PMID 24747960
- Su M et al. (2016) HDAC6 Regulates the Chaperone-Mediated Autophagy to Prevent Oxidative Damage in Injured Neurons after Experimental Spinal Cord Injury. Oxid Med Cell Longev. PMID 26649145
- Pezzotta A et al. (2023) Combined Inhibition of Hedgehog and HDAC6: In Vitro and In Vivo Studies Reveal a New Role for Lysosomal Stress in Reducing Glioblastoma Cell Viability. Int J Mol Sci. PMID 36982845
- Yan J et al. (2013) SQSTM1/p62 interacts with HDAC6 and regulates deacetylase activity. PLoS One. PMID 24086678
- Youn GS et al. (2017) Crosstalk between HDAC6 and Nox2-based NADPH oxidase mediates HIV-1 Tat-induced pro-inflammatory responses in astrocytes. Redox Biol. PMID 28499252
- Jianhua F et al. (2017) Chronic social defeat stress leads to changes of behaviour and memory-associated proteins of young mice. Behav Brain Res. PMID 27609644
- Liesz A et al. (2013) Boosting regulatory T cells limits neuroinflammation in permanent cortical stroke. J Neurosci. PMID 24174668
- Into T et al. (2010) Regulation of MyD88 aggregation and the MyD88-dependent signaling pathway by sequestosome 1 and histone deacetylase 6. J Biol Chem. PMID 20837465
- Salian-Mehta S et al. (2015) Novel Interaction of Class IIb Histone Deacetylase 6 (HDAC6) with Class IIa HDAC9 Controls Gonadotropin Releasing Hormone (GnRH) Neuronal Cell Survival and Movement. J Biol Chem. PMID 25873389
- Fukuda T et al. (2016) Rescue of CAMDI deletion-induced delayed radial migration and psychiatric behaviors by HDAC6 inhibitor. EMBO Rep. PMID 27737934
- Burnett BG et al. (2005) The polyglutamine neurodegenerative protein ataxin 3 regulates aggresome formation. Proc Natl Acad Sci U S A. PMID 15767577
- Watanabe S et al. (2020) Aggresome formation and liquid-liquid phase separation independently induce cytoplasmic aggregation of TAR DNA-binding protein 43. Cell Death Dis. PMID 33097688
- Han Y et al. (2009) Acetylation of histone deacetylase 6 by p300 attenuates its deacetylase activity. Biochem Biophys Res Commun. PMID 19344692
- Rivieccio MA et al. (2009) HDAC6 is a target for protection and regeneration following injury in the nervous system. Proc Natl Acad Sci U S A. PMID 19884510
- Kalinski AL et al. (2019) Deacetylation of Miro1 by HDAC6 blocks mitochondrial transport and mediates axon growth inhibition. J Cell Biol. PMID 31068376
- Youn GS et al. (2015) HDAC6 mediates HIV-1 tat-induced proinflammatory responses by regulating MAPK-NF-kappaB/AP-1 pathways in astrocytes. Glia. PMID 26031809
- Gao YS et al. (2007) Histone deacetylase 6 regulates growth factor-induced actin remodeling and endocytosis. Mol Cell Biol. PMID 17938201
- He Q et al. (2014) Primary cilia in stem cells and neural progenitors are regulated by neutral sphingomyelinase 2 and ceramide. Mol Biol Cell. PMID 24694597
- Lee S et al. (2020) The Role of HDAC6 in TDP-43-Induced Neurotoxicity and UPS Impairment. Front Cell Dev Biol. PMID 33282865
- Olzmann JA et al. (2007) Parkin-mediated K63-linked polyubiquitination targets misfolded DJ-1 to aggresomes via binding to HDAC6. J Cell Biol. PMID 17846173
- Wang R et al. (2019) ATP13A2 facilitates HDAC6 recruitment to lysosome to promote autophagosome-lysosome fusion. J Cell Biol. PMID 30538141
- Chen PB et al. (2013) Hdac6 regulates Tip60-p400 function in stem cells. Elife. PMID 24302573
- Kwon S et al. (2007) The deacetylase HDAC6 is a novel critical component of stress granules involved in the stress response. Genes Dev. PMID 18079183
- Benoy V et al. (2018) HDAC6 is a therapeutic target in mutant GARS-induced Charcot-Marie-Tooth disease. Brain. PMID 29415205
- Mo Z et al. (2018) Aberrant GlyRS-HDAC6 interaction linked to axonal transport deficits in Charcot-Marie-Tooth neuropathy. Nat Commun. PMID 29520015